Pathway: beta-Lactam resistance - Mariprofundus ferrinatatus
KEGG pathway mfn01501
Organism: Mariprofundus ferrinatatus (Prokaryotes > Bacteria > other Pseudomonadota > Mariprofundus)
Genes are placed on KEGG's reference pathway by orthology. The organism may not use every step.
Class: Human Diseases > Drug resistance: antimicrobial

Interactions and regulation (reference wiring, genes placed by orthology)
Key: -> activation, -| inhibition, => induced expression, =| repressed expression, --- binding, -+- dissociation, ..> indirect effect, -/- lost interaction, ... state change.
beta-Lactam antibiotics -| Ga0123462_1749 [mrcA]; Ga0123462_0070 [mrdA]; Ga0123462_1851 [ftsI]; the complex of Ga0123462_0161 [acrB]/Ga0123462_0166 [acrB]/Ga0123462_1287 [acrB] + Ga0123462_0160 [acrA]/Ga0123462_0165 [acrA]/Ga0123462_1288 [acrA] + Ga0123462_1289 [tolC]/Ga0123462_1609 [tolC]
beta-Lactam antibiotics -> Ga0123462_1902 [ampG] (indirect effect)
Ga0123462_1902 [ampG] -> Ga0123462_0290 [nagZ] (indirect effect)

Genes
Ga0123462_1902: MFS transporter, PAT family, beta-lactamase induction signal transducer AmpG [K08218]
Ga0123462_0290: beta-N-acetylhexosaminidase [K01207; EC 3.2.1.52]
Ga0123462_0160: membrane fusion protein, multidrug efflux system [K03585]
Ga0123462_0165: membrane fusion protein, multidrug efflux system [K03585]
Ga0123462_1288: RND family efflux transporter, MFP subunit [K03585]
Ga0123462_0161: multidrug efflux pump [K18138]
Ga0123462_0166: multidrug efflux pump [K18138]
Ga0123462_1287: Multidrug efflux pump subunit AcrB [K18138]
Ga0123462_1289: Outer membrane protein TolC [K12340]
Ga0123462_1609: Outer membrane protein TolC [K12340]
Ga0123462_1749: penicillin-binding protein 1A [K05366; EC 2.4.99.28, 3.4.16.4]
Ga0123462_0070: penicillin-binding protein 2 [K05515; EC 3.4.16.4]
Ga0123462_1851: peptidoglycan synthetase FtsI [K03587; EC 3.4.16.4]
